Phosphatidylglycerol biosynthesis in Enterocloster bolteae 90A9

Class: Phospholipid metabolism. Proteins placed by automatic annotation (unreviewed entries).

Sub-pathway: phosphatidylglycerol from CDP-diacylglycerol
Step 1 of 2: CDP-diacylglycerol--glycerol-3-phosphate 1-phosphatidyltransferase (EC 2.7.8.5). Genes: HMPREF1085_04809 (R0A2N2), HMPREF1085_01030 (R0C5B5)
  a CDP-1,2-diacyl-sn-glycerol + sn-glycerol 3-phosphate = a 1,2-diacyl-sn-glycero-3-phospho-(1'-sn-glycero-3'-phosphate) + CMP + H(+) [RHEA:12593]
